Protein glycosylation in Actinomyces radicidentis

Class: Protein modification. Proteins placed by automatic annotation (unreviewed entries).

Other members. Genes: AXF14_03055 (A0A0X8JD99)
